Organism: Halotalea alkalilenta. Proteins placed by automatic annotation (unreviewed entries).

Other members. Genes: efp (A5892_07505, A0A172YDL4)

Pathway: polypeptide chain elongation (protein biosynthesis) in Halotalea alkalilenta.
